L-phenylalanine biosynthesis in Gardnerella greenwoodii

Class: Amino-acid biosynthesis. Proteins placed by automatic annotation (unreviewed entries).

Sub-pathway: phenylpyruvate from prephenate
Step 1 of 1: prephenate dehydratase (EC 4.2.1.51). Genes: CJ216_03220 (A0A2N6RYF1)
  prephenate + H(+) = 3-phenylpyruvate + CO2 + H2O [RHEA:21648]
